# Pentose phosphate pathway - Shewanella livingstonensis
KEGG pathway slj00030
Organism: Shewanella livingstonensis (Prokaryotes > Bacteria > other Gammaproteobacteria > Shewanella)
The steps and any description are KEGG's general ones. This genome's genes are matched to them by orthology.
Class: Metabolism > Carbohydrate metabolism

The pentose phosphate pathway is a process of glucose turnover that produces NADPH as reducing equivalents and pentoses as essential parts of nucleotides. There are two different phases in the pathway. One is irreversible oxidative phase in which glucose-6P is converted to ribulose-5P by oxidative decarboxylation, and NADPH is generated. The other is reversible non-oxidative phase in which phosphorylated sugars are interconverted to generate xylulose-5P, ribulose-5P, and ribose-5P. Phosphoribosyl pyrophosphate (PRPP) formed from ribose-5P is an activated compound used in the biosynthesis of histidine and purine/pyrimidine nucleotides. This pathway map also shows the Entner-Doudoroff pathway where 6-P-gluconate is dehydrated and then cleaved into pyruvate and glyceraldehyde-3P.

Pentose phosphate pathway (Pentose phosphate cycle) (module M00004, complete in this genome)
1. beta-D-Glucose 6-phosphate => D-Glucono-1,5-lactone 6-phosphate. beta-D-Glucose 6-phosphate + NADP+ <=> D-Glucono-1,5-lactone 6-phosphate + NADPH + H+ (R02736, EC 1.1.1.363, 1.1.1.49). Catalysed by glucose-6-phosphate 1-dehydrogenase: zwf (EGC82_12085). Alternatively: beta-D-Glucose 6-phosphate + NAD+ <=> D-Glucono-1,5-lactone 6-phosphate + NADH + H+ (R10907, EC 1.1.1.363). Catalysed by glucose-6-phosphate 1-dehydrogenase: zwf.
2. D-Glucono-1,5-lactone 6-phosphate => 6-Phospho-D-gluconate. D-Glucono-1,5-lactone 6-phosphate + H2O <=> 6-Phospho-D-gluconate (R02035, EC 3.1.1.31). Catalysed by 6-phosphogluconolactonase: pgl (EGC82_12080).
3. 6-Phospho-D-gluconate => D-Ribulose 5-phosphate. 6-Phospho-D-gluconate + NADP+ <=> D-Ribulose 5-phosphate + CO2 + NADPH + H+ (R01528, EC 1.1.1.44). Catalysed by 6-phosphogluconate dehydrogenase: gndA (EGC82_15525). Alternatively: 6-Phospho-D-gluconate + NAD+ <=> D-Ribulose 5-phosphate + CO2 + NADH + H+ (R10221, EC 1.1.1.343). Catalysed by 6-phosphogluconate dehydrogenase: gndA.
4. D-Ribulose 5-phosphate <=> D-Xylulose 5-phosphate (R01529, EC 5.1.3.1). Catalysed by ribulose-phosphate 3-epimerase: EGC82_03365.
5. From the product of step 3: D-Ribulose 5-phosphate <=> D-Ribose 5-phosphate. D-Ribose 5-phosphate <=> D-Ribulose 5-phosphate (R01056, EC 5.3.1.6). Catalysed by ribose 5-phosphate isomerase A: rpiA (EGC82_05895).
6. D-Ribose 5-phosphate + D-Xylulose 5-phosphate <=> Sedoheptulose 7-phosphate + D-Glyceraldehyde 3-phosphate. Sedoheptulose 7-phosphate + D-Glyceraldehyde 3-phosphate <=> D-Ribose 5-phosphate + D-Xylulose 5-phosphate (R01641, EC 2.2.1.1). Catalysed by transketolase: tkt (EGC82_18360).
7. Sedoheptulose 7-phosphate + D-Glyceraldehyde 3-phosphate <=> D-Erythrose 4-phosphate + D-Fructose 6-phosphate (R08575, EC 2.2.1.2). Catalysed by transaldolase: tal (EGC82_11050), tal (EGC82_16675).
8. D-Erythrose 4-phosphate + D-Xylulose 5-phosphate <=> D-Fructose 6-phosphate + D-Glyceraldehyde 3-phosphate. D-Fructose 6-phosphate + D-Glyceraldehyde 3-phosphate <=> D-Erythrose 4-phosphate + D-Xylulose 5-phosphate (R01067, EC 2.2.1.1). Catalysed by transketolase: tkt.
9. D-Fructose 6-phosphate <=> alpha-D-Glucose 6-phosphate. alpha-D-Glucose 6-phosphate <=> D-Fructose 6-phosphate (R13199, EC 5.3.1.9). Catalysed by glucose-6-phosphate isomerase: EGC82_16680.
10. alpha-D-Glucose 6-phosphate <=> beta-D-Glucose 6-phosphate (R02739, EC 5.3.1.9). Catalysed by glucose-6-phosphate isomerase: EGC82_16680.

Entner-Doudoroff pathway, glucose-6P => glyceraldehyde-3P + pyruvate (module M00008, complete in this genome)
1. beta-D-Glucose 6-phosphate => D-Glucono-1,5-lactone 6-phosphate. Reaction R02736 (zwf), as in step 1 of module M00004.
2. D-Glucono-1,5-lactone 6-phosphate => 6-Phospho-D-gluconate. Reaction R02035 (pgl), as in step 2 of module M00004.
3. 6-Phospho-D-gluconate => 2-Dehydro-3-deoxy-6-phospho-D-gluconate. 6-Phospho-D-gluconate <=> 2-Dehydro-3-deoxy-6-phospho-D-gluconate + H2O (R02036, EC 4.2.1.12). Catalysed by phosphogluconate dehydratase: EGC82_12075.
4. 2-Dehydro-3-deoxy-6-phospho-D-gluconate <=> D-Glyceraldehyde 3-phosphate + Pyruvate (R05605, EC 4.1.2.14). Catalysed by 2-dehydro-3-deoxyphosphogluconate aldolase / (4S)-4-hydroxy-2-oxoglutarate aldolase: EGC82_12070.

Further reactions
* D-Fructose 1,6-bisphosphate <=> D-Glyceraldehyde 3-phosphate. D-Fructose 1,6-bisphosphate <=> Glycerone phosphate + D-Glyceraldehyde 3-phosphate (R01068, EC 4.1.2.13). Catalysed by fructose-bisphosphate aldolase, class II: EGC82_18345.
* D-Ribose 5-phosphate <=> 5-Phospho-alpha-D-ribose 1-diphosphate. ATP + D-Ribose 5-phosphate <=> AMP + 5-Phospho-alpha-D-ribose 1-diphosphate (R01049, EC 2.7.6.1). Catalysed by ribose-phosphate pyrophosphokinase: EGC82_00740, EGC82_17740.
* 2-Dehydro-3-deoxy-D-gluconate => 2-Dehydro-3-deoxy-6-phospho-D-gluconate. ATP + 2-Dehydro-3-deoxy-D-gluconate <=> ADP + 2-Dehydro-3-deoxy-6-phospho-D-gluconate (R01541, EC 2.7.1.45). Catalysed by 2-dehydro-3-deoxygluconokinase: EGC82_17635.
* D-Xylulose 5-phosphate => D-Glyceraldehyde 3-phosphate. D-Xylulose 5-phosphate + Orthophosphate <=> Acetyl phosphate + D-Glyceraldehyde 3-phosphate + H2O (R01621, EC 4.1.2.9). Catalysed by xylulose-5-phosphate/fructose-6-phosphate phosphoketolase: EGC82_16665.
* D-Fructose 1,6-bisphosphate => D-Fructose 6-phosphate. D-Fructose 1,6-bisphosphate + H2O <=> D-Fructose 6-phosphate + Orthophosphate (R00762, EC 3.1.3.11). Catalysed by fructose-1,6-bisphosphatase I: EGC82_04165.
* alpha-D-Glucose 6-phosphate <=> beta-D-Fructose 6-phosphate (R02740, EC 5.3.1.9). Catalysed by glucose-6-phosphate isomerase: EGC82_16680.
* D-Glucono-1,5-lactone => D-Gluconic acid. D-Glucono-1,5-lactone + H2O <=> D-Gluconic acid (R01519, EC 3.1.1.17). Catalysed by gluconolactonase: EGC82_11120.
* D-Ribose <=> D-Ribose 5-phosphate. ATP + D-Ribose <=> ADP + D-Ribose 5-phosphate (R01051, EC 2.7.1.15). Catalysed by ribokinase: EGC82_00835, rbsK (EGC82_10695).
* alpha-D-Ribose 1-phosphate <=> D-Ribose 5-phosphate (R01057, EC 5.4.2.2, 5.4.2.7). Catalysed by phosphoglucomutase: EGC82_11995; phosphopentomutase: EGC82_06710.
* 2-Deoxy-D-ribose 1-phosphate <=> 2-Deoxy-D-ribose 5-phosphate (R02749, EC 5.4.2.7). Catalysed by phosphopentomutase: EGC82_06710.
* 2-Deoxy-D-ribose 5-phosphate <=> D-Glyceraldehyde 3-phosphate. 2-Deoxy-D-ribose 5-phosphate <=> D-Glyceraldehyde 3-phosphate + Acetaldehyde (R01066, EC 4.1.2.4). Catalysed by deoxyribose-phosphate aldolase: EGC82_06700.
* Deoxyribose <=> 2-Deoxy-D-ribose 5-phosphate. 2-Deoxy-D-ribose 5-phosphate + ADP <=> Deoxyribose + ATP (R02750, EC 2.7.1.15, 2.7.1.229). Catalysed by ribokinase: EGC82_00835, rbsK.

Compounds on the reference map, across all species
Pyruvate; D-Glucose; D-Fructose 6-phosphate; D-Ribose 5-phosphate; D-Glyceraldehyde 3-phosphate; 5-Phospho-alpha-D-ribose 1-diphosphate; D-Ribose; 3-Phospho-D-glycerate; D-Glucono-1,5-lactone; D-Ribulose 5-phosphate; 2-Dehydro-3-deoxy-D-gluconate; beta-D-Glucose; D-Xylulose 5-phosphate; D-Gluconic acid; D-Glycerate; D-Erythrose 4-phosphate; 6-Phospho-D-gluconate; D-Fructose 1,6-bisphosphate; D-Glyceraldehyde; alpha-D-Ribose 1-phosphate; 2-Phospho-D-glycerate; alpha-D-Glucose 6-phosphate; 2-Deoxy-D-ribose 1-phosphate; 2-Deoxy-D-ribose 5-phosphate; D-Ribose 1,5-bisphosphate; beta-D-Glucose 6-phosphate; D-Ribulose 1,5-bisphosphate; 6-Phospho-2-dehydro-D-gluconate; D-Glucono-1,5-lactone 6-phosphate; Deoxyribose; Sedoheptulose; 2-Amino-2-deoxy-D-gluconate; 2-Dehydro-3-deoxy-6-phospho-D-gluconate; Sedoheptulose 7-phosphate; D-arabino-Hex-3-ulose 6-phosphate; 2-Keto-D-gluconic acid; D-Glucosaminate-6-phosphate

Modules complete in this genome
* Pentose phosphate pathway (Pentose phosphate cycle) (M00004)
* PRPP biosynthesis, ribose-5P => PRPP (M00005)
* Pentose phosphate pathway, oxidative phase, glucose-6P => ribulose-5P (M00006)
* Pentose phosphate pathway, non-oxidative phase, fructose-6P => ribose-5P (M00007)
* Entner-Doudoroff pathway, glucose-6P => glyceraldehyde-3P + pyruvate (M00008)

Related pathways
* Glycolysis / Gluconeogenesis; Pentose and glucuronate interconversions; Galactose metabolism; Purine metabolism; Pyrimidine metabolism; Histidine metabolism; Glyoxylate and dicarboxylate metabolism; Vitamin B6 metabolism
